Pathway: Butanoate metabolism - Salicibibacter halophilus
KEGG pathway sale00650
Organism: Salicibibacter halophilus (Prokaryotes > Bacteria > Bacilli > Salicibibacter)
Projected from a reference pathway through KEGG orthologs, so not all of it need apply to this organism.
Class: Metabolism > Carbohydrate metabolism

## GABA (gamma-Aminobutyrate) shunt (module M00027, partly present)
1) L-Glutamate => 4-Aminobutanoate. Reaction R00261. No gene is listed for this step.
2) 4-Aminobutanoate <=> Succinate semialdehyde. 4-Aminobutanoate + 2-Oxoglutarate <=> Succinate semialdehyde + L-Glutamate (R01648, EC 2.6.1.19). Catalysed by 4-aminobutyrate aminotransferase / (S)-3-amino-2-methylpropionate transaminase / 5-aminovalerate transaminase: EPH95_18390.
3) Succinate semialdehyde => Succinate. Succinate semialdehyde + NAD+ + H2O <=> Succinate + NADH + H+ (R00713, EC 1.2.1.16). Catalysed by succinate-semialdehyde dehydrogenase / glutarate-semialdehyde dehydrogenase: EPH95_11220, EPH95_18395. Alternatively: Succinate semialdehyde + NADP+ + H2O <=> Succinate + NADPH + H+ (R00714, EC 1.2.1.16, 1.2.1.79). Catalysed by succinate-semialdehyde dehydrogenase / glutarate-semialdehyde dehydrogenase: EPH95_11220, EPH95_18395.

## Ketone body biosynthesis, acetyl-CoA => acetoacetate/3-hydroxybutyrate/acetone (module M00088, partly present)
1) Acetyl-CoA <=> Acetoacetyl-CoA. 2 Acetyl-CoA <=> CoA + Acetoacetyl-CoA (R00238, EC 2.3.1.9). Catalysed by acetyl-CoA C-acetyltransferase: EPH95_02005, EPH95_03255, EPH95_03355, EPH95_04325, EPH95_04480, EPH95_11605, EPH95_16075.
2) Acetoacetyl-CoA + Acetyl-CoA => (S)-3-Hydroxy-3-methylglutaryl-CoA. Reaction R01978. No gene is listed for this step.
3) (S)-3-Hydroxy-3-methylglutaryl-CoA => Acetoacetate + Acetyl-CoA. (S)-3-Hydroxy-3-methylglutaryl-CoA <=> Acetyl-CoA + Acetoacetate (R01360, EC 4.1.3.4). Catalysed by hydroxymethylglutaryl-CoA lyase: EPH95_11940, EPH95_12625.
4) Acetoacetate <=> (R)-3-Hydroxybutanoate. (R)-3-Hydroxybutanoate + NAD+ <=> Acetoacetate + NADH + H+ (R01361, EC 1.1.1.30). Catalysed by 3-hydroxybutyrate dehydrogenase: EPH95_08925.
5) From the product of step 3: Acetoacetate => Acetone. Reaction R01366. No gene is listed for this step.

## Further reactions
Acetoacetate => Acetoacetyl-CoA. ATP + Acetoacetate + CoA <=> AMP + Diphosphate + Acetoacetyl-CoA (R01357, EC 6.2.1.16). Catalysed by acetoacetyl-CoA synthetase: EPH95_03605.
Succinate <=> Fumarate. Quinone + Succinate <=> Hydroquinone + Fumarate (R02164, EC 1.3.5.1). Catalysed by succinate dehydrogenase iron-sulfur subunit: sdhB (EPH95_07675), sdhB (EPH95_13920); succinate dehydrogenase cytochrome b subunit: EPH95_07685.
(R)-Malate <=> Pyruvate. (R)-Malate + NAD+ <=> Pyruvate + CO2 + NADH + H+ (R00215, EC 1.1.1.83). Catalysed by tartrate dehydrogenase/decarboxylase / D-malate dehydrogenase: EPH95_03310.
Pyruvate => (S)-2-Acetolactate. (S)-2-Acetolactate + CO2 <=> 2 Pyruvate (R00226, EC 2.2.1.6). Catalysed by acetolactate synthase I/II/III large subunit: ilvB (EPH95_07570); acetolactate synthase I/III small subunit: ilvN (EPH95_07565).
Butanal => Butanoyl-CoA. Butanal + CoA + NAD+ <=> Butanoyl-CoA + NADH + H+ (R01172, EC 1.2.1.10, 1.2.1.87). Catalysed by acetaldehyde/propanal dehydrogenase: EPH95_15035.
Butanoyl-CoA => Crotonoyl-CoA. Butanoyl-CoA + FAD <=> FADH2 + Crotonoyl-CoA (R01175, EC 1.3.8.1). Catalysed by butyryl-CoA dehydrogenase: EPH95_11610.
Crotonoyl-CoA <=> (S)-3-Hydroxybutanoyl-CoA. (S)-3-Hydroxybutanoyl-CoA <=> Crotonoyl-CoA + H2O (R03026, EC 4.2.1.150). Catalysed by short-chain-enoyl-CoA hydratase: EPH95_03260, EPH95_03330, EPH95_04230, EPH95_13370.
(S)-3-Hydroxybutanoyl-CoA <=> Acetoacetyl-CoA. (S)-3-Hydroxybutanoyl-CoA + NAD+ <=> Acetoacetyl-CoA + NADH + H+ (R01975, EC 1.1.1.35). Catalysed by 3-hydroxyacyl-CoA dehydrogenase: EPH95_09330.
(S)-3-Hydroxybutanoyl-CoA <=> Acetoacetyl-CoA. (S)-3-Hydroxybutanoyl-CoA + NADP+ <=> Acetoacetyl-CoA + NADPH + H+ (R01976, EC 1.1.1.157). Catalysed by 3-hydroxybutyryl-CoA dehydrogenase: EPH95_03250, EPH95_03265, EPH95_03320, EPH95_14705.
Succinyl-CoA <=> Succinate. Succinyl-CoA + Acetate <=> Acetyl-CoA + Succinate (R10343, EC 2.8.3.18). Catalysed by succinyl-CoA:acetate CoA-transferase: EPH95_09435.

## Other genes on the map
EPH95_16080: CoA transferase subunit
EPH95_16085: CoA transferase subunit
